Protein biosynthesis > ribosome biogenesis > large ribosomal subunit (LSU) > LSU proteome > component RPL40
Aegilops tauschii, MapMan bin assignment (PLAZA 5.0)

Identifier: 17.1.2.1.43
Parent bin: Protein biosynthesis > ribosome biogenesis > large ribosomal subunit (LSU) > LSU proteome

Genes assigned to this bin (4):
AET4Gv20586700, AET5Gv20468500, AET4Gv20012300, AET2Gv21011800
